Pathway: Arginine biosynthesis - Hydra vulgaris (swiftwater hydra)
KEGG pathway hmg00220
Organism: Hydra vulgaris (swiftwater hydra) (Eukaryotes > Animals > other Eumetazoa > Cnidarians)
The steps and any description are KEGG's general ones. This genome's genes are matched to them by orthology.
Class: Metabolism > Amino acid metabolism

Ornithine-ammonia cycle (module M00978, partly present):
(1) Ammonia => L-Glutamine. ATP + L-Glutamate + Ammonia <=> ADP + Orthophosphate + L-Glutamine (R00253, EC 6.3.1.2). Catalysed by glutamine synthetase: LOC100206852 (100206852), LOC100207674 (100207674), LOC100208385 (100208385), LOC100209458 (100209458), LOC100212131 (100212131).
(2) L-Glutamine => Carbamoyl phosphate. 2 ATP + L-Glutamine + HCO3- + H2O <=> 2 ADP + Orthophosphate + L-Glutamate + Carbamoyl phosphate (R00575, EC 6.3.5.5). Catalysed by carbamoyl-phosphate synthase / aspartate carbamoyltransferase / dihydroorotase: cad (100208851).
(3) Carbamoyl phosphate => L-Citrulline. Reaction R01398. No gene is listed for this step.
(4) L-Citrulline => N-(L-Arginino)succinate. ATP + L-Citrulline + L-Aspartate <=> AMP + Diphosphate + N-(L-Arginino)succinate (R01954, EC 6.3.4.5). Catalysed by argininosuccinate synthase: LOC100199070 (100199070).
(5) N-(L-Arginino)succinate => L-Arginine. N-(L-Arginino)succinate <=> Fumarate + L-Arginine (R01086, EC 4.3.2.1). Catalysed by argininosuccinate lyase: LOC100211900 (100211900).
(6) L-Arginine => CO2 + Ammonia. Reaction R13308. No gene is listed for this step.

Further reactions:
  L-Arginine => L-Ornithine + Urea. L-Arginine + H2O <=> L-Ornithine + Urea (R00551, EC 3.5.3.1). Catalysed by arginase: LOC100201764 (100201764).
  L-Glutamate <=> Ammonia. L-Glutamate + NAD+ + H2O <=> 2-Oxoglutarate + Ammonia + NADH + H+ (R00243, EC 1.4.1.3). Catalysed by glutamate dehydrogenase (NAD(P)+): LOC100210563 (100210563).
  L-Glutamate <=> Ammonia. L-Glutamate + NADP+ + H2O <=> 2-Oxoglutarate + Ammonia + NADPH + H+ (R00248, EC 1.4.1.3). Catalysed by glutamate dehydrogenase (NAD(P)+): LOC100210563.
  L-Glutamine => Ammonia. L-Glutamine + H2O <=> L-Glutamate + Ammonia (R00256, EC 6.3.5.5). Catalysed by carbamoyl-phosphate synthase / aspartate carbamoyltransferase / dihydroorotase: cad.
  2-Oxoglutarate => L-Glutamate. L-Alanine + 2-Oxoglutarate <=> Pyruvate + L-Glutamate (R00258, EC 2.6.1.2). Catalysed by alanine transaminase: LOC100198478 (100198478), LOC100200489 (100200489), LOC100208326 (100208326).
  2-Oxoglutarate => L-Glutamate. L-Aspartate + 2-Oxoglutarate <=> Oxaloacetate + L-Glutamate (R00355, EC 2.6.1.1). Catalysed by aspartate aminotransferase, cytoplasmic: LOC100198597 (100198597); aspartate aminotransferase, mitochondrial: LOC100211833 (100211833).
